A KEGG organism pathway
Organism: Levilactobacillus zymae (Prokaryotes > Bacteria > Bacilli > Levilactobacillus)
Genes are placed on KEGG's reference pathway by orthology. The organism may not use every step.

[Genes]
LZ3411_0671: Undecaprenyl-phosphate N-acetylglucosaminyl 1-phosphate transferase [K02851; EC 2.7.8.33, 2.7.8.35]

The pathway described above: O-Antigen repeat unit biosynthesis - Levilactobacillus zymae
KEGG pathway lzy00542
Class: Metabolism > Glycan biosynthesis and metabolism
